# Teichoic acid biosynthesis - Sinorhizobium garamanticum
KEGG pathway egi00552
Organism: Sinorhizobium garamanticum (Prokaryotes > Bacteria > Alphaproteobacteria > Sinorhizobium)
Derived from the reference map by orthology, which does not show that the pathway is active here.
Class: Metabolism > Glycan biosynthesis and metabolism

[Reactions]
* di-trans,poly-cis-Undecaprenyl diphosphate => di-trans,poly-cis-Undecaprenyl phosphate. di-trans,poly-cis-Undecaprenyl diphosphate + H2O <=> di-trans,poly-cis-Undecaprenyl phosphate + Orthophosphate (R05627, EC 3.6.1.27). Catalysed by undecaprenyl-diphosphatase: PZN02_000897.
